Organism: Desulfacinum infernum DSM 9756. Proteins placed by automatic annotation (unreviewed entries).

Sub-pathway: S-adenosyl-L-methionine from L-methionine
Step 1 of 1: methionine adenosyltransferase (EC 2.5.1.6). Genes: metK (SAMN02745206_03406, A0A1M5HPL6), metK (SAMN02745206_03761, A0A1M5JCI4)
  L-methionine + ATP + H2O = S-adenosyl-L-methionine + phosphate + diphosphate [RHEA:21080]

Pathway: S-adenosyl-L-methionine biosynthesis (amino-acid biosynthesis) in Desulfacinum infernum DSM 9756.
